A KEGG organism pathway
Organism: Apodemus sylvaticus (European woodmouse) (Eukaryotes > Animals > Mammals > Rodents)
Genes are placed on KEGG's reference pathway by orthology. The organism may not use every step.

Reaction sequence 1
Step 1: L-Ornithine <=> L-Glutamate 5-semialdehyde. L-Ornithine + 2-Oxoglutarate <=> L-Glutamate 5-semialdehyde + L-Glutamate (R00667, EC 2.6.1.13). Catalysed by ornithine--oxo-acid transaminase: Oat (127694981).
Step 2: L-Glutamate 5-semialdehyde <=> (S)-1-Pyrroline-5-carboxylate. L-Glutamate 5-semialdehyde <=> (S)-1-Pyrroline-5-carboxylate + H2O (R03314). Non-enzymatic.
Step 3: (S)-1-Pyrroline-5-carboxylate <=> L-Proline. L-Proline + NAD+ <=> (S)-1-Pyrroline-5-carboxylate + NADH + H+ (R01248, EC 1.5.1.2). Catalysed by pyrroline-5-carboxylate reductase: Pycr3 (127667992), Pycr1 (127695388), Pycr2 (127697502). Alternatively: L-Proline + NADP+ <=> (S)-1-Pyrroline-5-carboxylate + NADPH + H+ (R01251, EC 1.5.1.2). Catalysed by pyrroline-5-carboxylate reductase: Pycr3, Pycr1, Pycr2.
Step 4: L-Proline => (S)-1-Pyrroline-5-carboxylate. L-Proline + Quinone <=> (S)-1-Pyrroline-5-carboxylate + Hydroquinone (R01253, EC 1.5.5.2). Catalysed by proline dehydrogenase: Prodh (127666033).

Reaction sequence 2
Step 1: L-Arginine <=> Guanidinoacetate. L-Arginine + Glycine <=> L-Ornithine + Guanidinoacetate (R00565, EC 2.1.4.1). Catalysed by glycine amidinotransferase: Gatm (127685827).
Step 2: Guanidinoacetate => Creatine. S-Adenosyl-L-methionine + Guanidinoacetate <=> S-Adenosyl-L-homocysteine + Creatine (R01883, EC 2.1.1.2). Catalysed by guanidinoacetate N-methyltransferase: Gamt (127670373).
Step 3: Creatine => Phosphocreatine. ATP + Creatine <=> ADP + Phosphocreatine (R01881, EC 2.7.3.2). Catalysed by creatine kinase: Ckmt2 (127666848), 127685800, Ckb (127686920); creatine kinase M-type: Ckm (127675529).
Step 4: Phosphocreatine => Creatinine. Phosphocreatine <=> Creatinine + Orthophosphate (R07420). Non-enzymatic.

Reaction sequence 3
Step 1: L-Glutamate => L-Glutamyl 5-phosphate. ATP + L-Glutamate <=> ADP + L-Glutamyl 5-phosphate (R00239, EC 2.7.2.11). Catalysed by delta-1-pyrroline-5-carboxylate synthetase: Aldh18a1 (127687545).
Step 2: L-Glutamyl 5-phosphate => L-Glutamate 5-semialdehyde. L-Glutamate 5-semialdehyde + Orthophosphate + NADP+ <=> L-Glutamyl 5-phosphate + NADPH + H+ (R03313, EC 1.2.1.41). Catalysed by delta-1-pyrroline-5-carboxylate synthetase: Aldh18a1.
Step 3: L-Glutamate 5-semialdehyde <=> (S)-1-Pyrroline-5-carboxylate. L-Glutamate 5-semialdehyde <=> (S)-1-Pyrroline-5-carboxylate + H2O (R03314). Non-enzymatic.
Step 4: (S)-1-Pyrroline-5-carboxylate <=> L-Proline. Reaction R01251 (Pycr3, Pycr1, Pycr2), as in step 3 of reaction sequence 1.

Reaction sequence 4
Step 1: L-Arginine => L-Ornithine. L-Arginine + H2O <=> L-Ornithine + Urea (R00551, EC 3.5.3.1). Catalysed by arginase: Arg1 (127673544), Arg2 (127687196).
Step 2: L-Ornithine => Putrescine. L-Ornithine <=> Putrescine + CO2 (R00670, EC 4.1.1.17). Catalysed by ornithine decarboxylase: 127680117, Odc1 (127687445).

Reaction sequence 5 (genes listed for only part of it)
Step 1: Putrescine => N-Acetylputrescine. Reaction R01156. No gene is listed for this step.
Step 2: N-Acetylputrescine => N4-Acetylaminobutanal. N-Acetylputrescine + H2O + Oxygen <=> N4-Acetylaminobutanal + Ammonia + Hydrogen peroxide (R04025, EC 1.4.3.4). Catalysed by monoamine oxidase: Maob (127675248), Maoa (127675301).
Step 3: N4-Acetylaminobutanal => 4-Acetamidobutanoate. N4-Acetylaminobutanal + NAD+ + H2O <=> 4-Acetamidobutanoate + NADH + H+ (R05050, EC 1.2.1.3). Catalysed by aldehyde dehydrogenase (NAD+): Aldh2 (127672736), Aldh1b1 (127680752), Aldh3a2 (127694236); aldehyde dehydrogenase family 9 member A1: Aldh9a1 (127697407); aldehyde dehydrogenase family 7 member A1: Aldh7a1 (127663912).
Step 4: 4-Acetamidobutanoate => 4-Aminobutanoate. Reaction R01987. No gene is listed for this step.

Reaction sequence 6 (genes listed for only part of it)
Step 1: L-Arginine => Agmatine. L-Arginine <=> Agmatine + CO2 (R00566, EC 4.1.1.19). Catalysed by arginine decarboxylase: Azin2 (127681318).
Step 2: Agmatine => Putrescine. Reaction R01157. No gene is listed for this step.
Step 3: New starting compound: S-Adenosyl-L-methionine => S-Adenosylmethioninamine. S-Adenosyl-L-methionine + H+ <=> S-Adenosylmethioninamine + CO2 (R00178, EC 4.1.1.50). Catalysed by S-adenosylmethionine decarboxylase: Amd1 (127669565).
Step 4: S-Adenosylmethioninamine + Putrescine => Spermidine. S-Adenosylmethioninamine + Putrescine <=> 5'-Methylthioadenosine + Spermidine (R01920, EC 2.5.1.16). Catalysed by spermidine synthase: Srm (127681666).

Further reactions
* L-Glutamate 5-semialdehyde => L-Glutamate. L-Glutamate 5-semialdehyde + NADP+ + H2O <=> L-Glutamate + NADPH + H+ (R13148, EC 1.2.1.88). Catalysed by 1-pyrroline-5-carboxylate dehydrogenase: Aldh4a1 (127681539).
* L-Arginine => N(omega)-Hydroxyarginine. L-Arginine + Oxygen + NADPH + H+ <=> N(omega)-Hydroxyarginine + NADP+ + H2O (R00558, EC 1.14.13.39). Catalysed by nitric-oxide synthase, brain: Nos1 (127673026); nitric-oxide synthase, inducible: Nos2 (127693870); nitric-oxide synthase, endothelial: Nos3 (127678225).
* N(omega)-Hydroxyarginine => Nitric oxide. NADPH + 2 N(omega)-Hydroxyarginine + 2 Oxygen + H+ <=> NADP+ + 2 Nitric oxide + 2 L-Citrulline + 2 H2O (R00111, EC 1.14.13.39). Catalysed by nitric-oxide synthase, brain: Nos1; nitric-oxide synthase, inducible: Nos2; nitric-oxide synthase, endothelial: Nos3.
* 4-Guanidinobutanoate <=> 4-Aminobutanoate. 4-Guanidinobutanoate + H2O <=> 4-Aminobutanoate + Urea (R01990, EC 3.5.3.7). Catalysed by taurocyamine/4-guanidinobutanoate/3-guanidinopropanoate hydrolase: Agmat (127681575).
* 4-Aminobutanoate => 4-Guanidinobutanoate. L-Arginine + 4-Aminobutanoate <=> L-Ornithine + 4-Guanidinobutanoate (R01989, EC 2.1.4.1). Catalysed by glycine amidinotransferase: Gatm.
* 4-Aminobutanoate <=> Homocarnosine. ATP + L-Histidine + 4-Aminobutanoate <=> ADP + Orthophosphate + Homocarnosine (R01991, EC 6.3.2.11). Catalysed by carnosine synthase: Carns1 (127692945).
* 4-Aminobutanoate => Homocarnosine. Homocarnosine + H2O <=> 4-Aminobutanoate + L-Histidine (R01992, EC 3.4.13.18, 3.4.13.20). Catalysed by beta-Ala-His dipeptidase: Cndp1 (127664059); cytosolic nonspecific dipeptidase: Cndp2 (127663844).
* 4-Aminobutyraldehyde => 4-Aminobutanoate. 4-Aminobutyraldehyde + NADP+ + H2O <=> 4-Aminobutanoate + NADPH + H+ (R01986, EC 1.2.1.3). Catalysed by aldehyde dehydrogenase (NAD+): Aldh2, Aldh1b1, Aldh3a2; aldehyde dehydrogenase family 9 member A1: Aldh9a1; aldehyde dehydrogenase family 7 member A1: Aldh7a1.
* 4-Aminobutyraldehyde => 4-Aminobutanoate. 4-Aminobutyraldehyde + NAD+ + H2O <=> 4-Aminobutanoate + NADH + H+ (R02549, EC 1.2.1.3). Catalysed by aldehyde dehydrogenase (NAD+): Aldh2, Aldh1b1, Aldh3a2; aldehyde dehydrogenase family 9 member A1: Aldh9a1; aldehyde dehydrogenase family 7 member A1: Aldh7a1.
* Putrescine => N-Acetylputrescine. Acetyl-CoA + Putrescine <=> CoA + N-Acetylputrescine (R01154, EC 2.3.1.57). Catalysed by diamine N-acetyltransferase: Sat1 (127674368), Sat2 (127693806).
* S-Adenosylmethioninamine + Spermidine => Spermine. S-Adenosylmethioninamine + Spermidine <=> 5'-Methylthioadenosine + Spermine (R02869, EC 2.5.1.22). Catalysed by spermine synthase: Sms (127675081).
* L-Glutamate 5-semialdehyde => L-Glutamate. L-Glutamate 5-semialdehyde + NAD+ + H2O <=> L-Glutamate + NADH + H+ (R00245, EC 1.2.1.88). Catalysed by 1-pyrroline-5-carboxylate dehydrogenase: Aldh4a1.
* (S)-1-Pyrroline-5-carboxylate => L-Glutamate. (S)-1-Pyrroline-5-carboxylate + NAD+ + 2 H2O <=> L-Glutamate + NADH + H+ (R00707, EC 1.2.1.88). Catalysed by 1-pyrroline-5-carboxylate dehydrogenase: Aldh4a1.
* L-Proline => Hydroxyproline. L-Proline + 2-Oxoglutarate + Oxygen <=> Hydroxyproline + Succinate + CO2 (R01252, EC 1.14.11.2). Catalysed by prolyl 4-hydroxylase: P4ha1 (127669389), P4ha3 (127681304), P4ha2 (127694299).
* Hydroxyproline => L-1-Pyrroline-3-hydroxy-5-carboxylate. Hydroxyproline + Quinone <=> L-1-Pyrroline-3-hydroxy-5-carboxylate + Hydroquinone (R03295, EC 1.5.5.3). Catalysed by hydroxyproline dehydrogenase: Prodh2 (127682861).
* L-1-Pyrroline-3-hydroxy-5-carboxylate => Hydroxyproline. Hydroxyproline + NAD+ <=> L-1-Pyrroline-3-hydroxy-5-carboxylate + NADH + H+ (R03291, EC 1.5.1.2). Catalysed by pyrroline-5-carboxylate reductase: Pycr3, Pycr1, Pycr2.
* L-1-Pyrroline-3-hydroxy-5-carboxylate => Hydroxyproline. Hydroxyproline + NADP+ <=> L-1-Pyrroline-3-hydroxy-5-carboxylate + NADPH + H+ (R03293, EC 1.5.1.2). Catalysed by pyrroline-5-carboxylate reductase: Pycr3, Pycr1, Pycr2.
* L-4-Hydroxyglutamate semialdehyde => L-erythro-4-Hydroxyglutamate. L-erythro-4-Hydroxyglutamate + NADH + H+ <=> L-4-Hydroxyglutamate semialdehyde + NAD+ + H2O (R05051, EC 1.2.1.88). Catalysed by 1-pyrroline-5-carboxylate dehydrogenase: Aldh4a1.
* L-erythro-4-Hydroxyglutamate => (4R)-4-Hydroxy-2-oxoglutarate. L-erythro-4-Hydroxyglutamate + 2-Oxoglutarate <=> (4R)-4-Hydroxy-2-oxoglutarate + L-Glutamate (R05052, EC 2.6.1.1). Catalysed by aspartate aminotransferase, cytoplasmic: Got1l1 (127668704), Got1 (127687162); aspartate aminotransferase, mitochondrial: Got2 (127671748).
* (4R)-4-Hydroxy-2-oxoglutarate => Glyoxylate + Pyruvate. (4R)-4-Hydroxy-2-oxoglutarate <=> Pyruvate + Glyoxylate (R00471, EC 4.1.3.16). Catalysed by 4-hydroxy-2-oxoglutarate aldolase: Hoga1 (127687315).
* L-1-Pyrroline-3-hydroxy-5-carboxylate => L-erythro-4-Hydroxyglutamate. L-1-Pyrroline-3-hydroxy-5-carboxylate + NAD+ + 2 H2O <=> L-erythro-4-Hydroxyglutamate + NADH + H+ (R04444, EC 1.2.1.88). Catalysed by 1-pyrroline-5-carboxylate dehydrogenase: Aldh4a1.
* L-1-Pyrroline-3-hydroxy-5-carboxylate => L-erythro-4-Hydroxyglutamate. L-1-Pyrroline-3-hydroxy-5-carboxylate + NADP+ + 2 H2O <=> L-erythro-4-Hydroxyglutamate + NADPH + H+ (R04445, EC 1.2.1.88). Catalysed by 1-pyrroline-5-carboxylate dehydrogenase: Aldh4a1.
* D-Proline => 1-Pyrroline-2-carboxylate. D-Proline + Oxygen <=> 1-Pyrroline-2-carboxylate + Hydrogen peroxide (R02894, EC 1.4.3.3). Catalysed by D-amino-acid oxidase: Dao (127673401).
* Peptide => L-Proline. Peptide + H2O <=> L-Proline + Peptide (R00135, EC 3.4.11.5). Catalysed by cytosol aminopeptidase: Lap3 (127696375).
* trans-3-Hydroxy-L-proline => 1-Pyrroline-2-carboxylate. trans-3-Hydroxy-L-proline <=> 1-Pyrroline-2-carboxylate + H2O (R04374, EC 4.2.1.77). Catalysed by trans-L-3-hydroxyproline dehydratase: L3hypdh (127687253).

The pathway described above: Arginine and proline metabolism - Apodemus sylvaticus (European woodmouse)
KEGG pathway asyl00330
Class: Metabolism > Amino acid metabolism

Modules complete in this genome
* Polyamine biosynthesis, arginine => ornithine => putrescine (M00134)
* GABA biosynthesis, eukaryotes, putrescine => GABA (M00135)
* Creatine pathway (M00047)
* Proline biosynthesis, glutamate => proline (M00015)
* Proline degradation, proline => glutamate (M00970)
* Proline metabolism (M00972)
